Organism: Lonicera japonica
Source: MapMan bin assignment (PLAZA 5.0)

Genes assigned to this bin (1):
- Lj5C171T17

MapMan bin: Protein biosynthesis > ribosome biogenesis > small ribosomal subunit (SSU) > SSU processome > pre-40S ribosomal subunit nuclear assembly > assembly factor (NOC4)
Identifier: 17.1.3.2.1.13
Parent bin: Protein biosynthesis > ribosome biogenesis > small ribosomal subunit (SSU) > SSU processome > pre-40S ribosomal subunit nuclear assembly
